Regulon: Potri.003G143000 targets
Species: Populus trichocarpa
Database: PlantRegMap
Method: promoter motif matches that lie in conserved elements or pass the FunTFBS conservation filter

Targets with a functional binding site (FunTFBS) (17):
Potri.018G046500, Potri.010G139000, Potri.018G080800, Potri.010G219900, Potri.006G129100, Potri.008G123500, Potri.011G083200, Potri.004G140800, Potri.008G108600, Potri.005G197500, Potri.018G080100, Potri.004G234500, Potri.015G127600, Potri.006G135500, Potri.003G137000, Potri.002G187800, Potri.012G057500

Targets with a motif in a conserved element (116):
Potri.015G127400, Potri.008G093700, Potri.010G065700, Potri.008G005400, Potri.015G140400, Potri.010G180900, Potri.008G013800, Potri.003G118000, Potri.007G125500, Potri.006G230700, Potri.013G029000, Potri.T143800, Potri.001G049000, Potri.T120700, Potri.006G085000, Potri.004G165900, Potri.004G037200, Potri.002G051900, Potri.002G117400, Potri.008G158100, Potri.011G011100, Potri.007G125000, Potri.T155000, Potri.010G195400, Potri.009G015900,
Potri.005G187200, Potri.004G004600, Potri.008G189100, Potri.009G144600, Potri.004G002100, Potri.005G236000, Potri.003G042300, Potri.010G200700, Potri.016G104300, Potri.010G118000, Potri.005G055500, Potri.019G024200, Potri.014G085100, Potri.009G100400, Potri.006G245800, Potri.013G035700, Potri.011G103400, Potri.001G285300, Potri.006G126800, Potri.010G105000, Potri.017G036900, Potri.009G060100, Potri.016G100900, Potri.008G132100, Potri.006G037600,
Potri.008G106800, Potri.002G107900, Potri.001G164300, Potri.014G059600, Potri.003G043000, Potri.004G040000, Potri.008G174600, Potri.019G028600, Potri.002G244100, Potri.010G181600, Potri.003G071000, Potri.008G063100, Potri.013G002500, Potri.008G109500, Potri.003G132500, Potri.008G063000, Potri.011G045900, Potri.002G071100, Potri.005G038800, Potri.016G091500, Potri.002G096100, Potri.015G070800, Potri.012G016600, Potri.015G143200, Potri.012G043300,
Potri.012G140200, Potri.009G065600, Potri.004G162900, Potri.010G042300, Potri.019G044100, Potri.001G270000, Potri.019G057000, Potri.011G123200, Potri.012G081300, Potri.017G153000, Potri.013G141500, Potri.001G075700, Potri.005G093000, Potri.015G045700, Potri.006G116300, Potri.001G150100, Potri.002G043600, Potri.008G063400, Potri.T083000, Potri.005G055400, Potri.018G108900, Potri.004G235700, Potri.001G072800, Potri.001G028400, Potri.012G143300,
Potri.005G208700, Potri.001G371200, Potri.004G201900, Potri.010G170500, Potri.001G332900, Potri.009G059500, Potri.015G140300, Potri.T115000, Potri.005G052600, Potri.001G368100, Potri.018G094300, Potri.016G010500, Potri.007G138600, Potri.010G248400, Potri.018G108400, Potri.001G264800
